Pathway: Phenylalanine, tyrosine and tryptophan biosynthesis - Novosphingobium aromaticivorans
KEGG pathway nar00400
Organism: Novosphingobium aromaticivorans (Prokaryotes > Bacteria > Alphaproteobacteria > Novosphingobium)
Projected from a reference pathway through KEGG orthologs, so not all of it need apply to this organism.
Class: Metabolism > Amino acid metabolism

## Shikimate pathway, phosphoenolpyruvate + erythrose-4P => chorismate (module M00022, complete in this genome)
1) Phosphoenolpyruvate + D-Erythrose 4-phosphate => 2-Dehydro-3-deoxy-D-arabino-heptonate 7-phosphate. Phosphoenolpyruvate + D-Erythrose 4-phosphate + H2O <=> 2-Dehydro-3-deoxy-D-arabino-heptonate 7-phosphate + Orthophosphate (R01826, EC 2.5.1.54). Catalysed by 3-deoxy-7-phosphoheptulonate synthase: Saro_0991.
2) 2-Dehydro-3-deoxy-D-arabino-heptonate 7-phosphate => 3-Dehydroquinate. 2-Dehydro-3-deoxy-D-arabino-heptonate 7-phosphate <=> 3-Dehydroquinate + Orthophosphate (R03083, EC 4.2.3.4). Catalysed by 3-dehydroquinate synthase: Saro_1899.
3) 3-Dehydroquinate <=> 3-Dehydroshikimate. 3-Dehydroquinate <=> 3-Dehydroshikimate + H2O (R03084, EC 4.2.1.10). Catalysed by 3-dehydroquinate dehydratase II: Saro_2077.
4) 3-Dehydroshikimate <=> Shikimate. Shikimate + NADP+ <=> 3-Dehydroshikimate + NADPH + H+ (R02413, EC 1.1.1.25). Catalysed by shikimate dehydrogenase: Saro_0115.
5) Shikimate => Shikimate 3-phosphate. ATP + Shikimate <=> ADP + Shikimate 3-phosphate (R02412, EC 2.7.1.71). Catalysed by shikimate kinase: Saro_1900.
6) Shikimate 3-phosphate <=> 5-O-(1-Carboxyvinyl)-3-phosphoshikimate. Phosphoenolpyruvate + Shikimate 3-phosphate <=> Orthophosphate + 5-O-(1-Carboxyvinyl)-3-phosphoshikimate (R03460, EC 2.5.1.19). Catalysed by 3-phosphoshikimate 1-carboxyvinyltransferase: Saro_1326.
7) 5-O-(1-Carboxyvinyl)-3-phosphoshikimate => Chorismate. 5-O-(1-Carboxyvinyl)-3-phosphoshikimate <=> Chorismate + Orthophosphate (R01714, EC 4.2.3.5). Catalysed by chorismate synthase: Saro_0009.

## Tryptophan biosynthesis, chorismate => tryptophan (module M00023, complete in this genome)
1) Chorismate => Anthranilate. Chorismate + Ammonia <=> Anthranilate + Pyruvate + H2O (R00985, EC 4.1.3.27). Catalysed by anthranilate synthase component I: Saro_2021; anthranilate synthase component II: Saro_2022. Alternatively: Chorismate + L-Glutamine <=> Anthranilate + Pyruvate + L-Glutamate (R00986, EC 4.1.3.27). Catalysed by anthranilate synthase component I: Saro_2021; anthranilate synthase component II: Saro_2022.
2) Anthranilate <=> N-(5-Phospho-D-ribosyl)anthranilate. N-(5-Phospho-D-ribosyl)anthranilate + Diphosphate <=> Anthranilate + 5-Phospho-alpha-D-ribose 1-diphosphate (R01073, EC 2.4.2.18). Catalysed by anthranilate phosphoribosyltransferase: Saro_2023.
3) N-(5-Phospho-D-ribosyl)anthranilate <=> 1-(2-Carboxyphenylamino)-1-deoxy-D-ribulose 5-phosphate (R03509, EC 5.3.1.24). Catalysed by phosphoribosylanthranilate isomerase: Saro_1304.
4) 1-(2-Carboxyphenylamino)-1-deoxy-D-ribulose 5-phosphate <=> Indoleglycerol phosphate. 1-(2-Carboxyphenylamino)-1-deoxy-D-ribulose 5-phosphate <=> Indoleglycerol phosphate + CO2 + H2O (R03508, EC 4.1.1.48). Catalysed by indole-3-glycerol phosphate synthase: Saro_2024.
5) Indoleglycerol phosphate <=> L-Tryptophan. L-Serine + Indoleglycerol phosphate <=> L-Tryptophan + D-Glyceraldehyde 3-phosphate + H2O (R02722, EC 4.2.1.20). Catalysed by tryptophan synthase alpha chain: Saro_1301; tryptophan synthase beta chain: Saro_1302.

## Phenylalanine biosynthesis, chorismate => phenylpyruvate => phenylalanine (module M00024, complete in this genome)
1) Chorismate <=> Prephenate (R01715, EC 5.4.99.5). Catalysed by chorismate mutase: Saro_1352.
2) Prephenate => Phenylpyruvate. Prephenate <=> Phenylpyruvate + H2O + CO2 (R01373, EC 4.2.1.51). Catalysed by prephenate dehydratase: Saro_0467.
3) Phenylpyruvate <=> L-Phenylalanine. L-Phenylalanine + 2-Oxoglutarate <=> Phenylpyruvate + L-Glutamate (R00694, EC 2.6.1.1, 2.6.1.57, 2.6.1.9). Catalysed by aspartate aminotransferase: Saro_0446; histidinol-phosphate aminotransferase: Saro_0695; aromatic-amino-acid transaminase: Saro_0792.

## Tyrosine biosynthesis, chorismate => arogenate => tyrosine (module M00040, complete in this genome)
1) Chorismate <=> Prephenate. Reaction R01715 (Saro_1352), as in step 1 of module M00024.
2) Prephenate => L-Arogenate. Oxaloacetate + L-Arogenate <=> L-Aspartate + Prephenate (R01731, EC 2.6.1.57). Catalysed by aromatic-amino-acid transaminase: Saro_0792.
3) L-Arogenate => L-Tyrosine. L-Arogenate + NAD+ <=> L-Tyrosine + CO2 + NADH + H+ (R00732, EC 1.3.1.43). Catalysed by cyclohexadieny/prephenate dehydrogenase: Saro_0696.

## Tyrosine biosynthesis, chorismate => HPP => tyrosine (module M00025, partly present)
1) Chorismate <=> Prephenate. Reaction R01715 (Saro_1352), as in step 1 of module M00024.
2) Prephenate <=> 3-(4-Hydroxyphenyl)pyruvate. Prephenate + NAD+ <=> 3-(4-Hydroxyphenyl)pyruvate + CO2 + NADH + H+ (R01728, EC 1.3.1.12). Catalysed by cyclohexadieny/prephenate dehydrogenase: Saro_0696.
3) 3-(4-Hydroxyphenyl)pyruvate <=> L-Tyrosine. L-Tyrosine + 2-Oxoglutarate <=> 3-(4-Hydroxyphenyl)pyruvate + L-Glutamate (R00734, EC 2.6.1.1, 2.6.1.57, 2.6.1.9). Catalysed by aspartate aminotransferase: Saro_0446; histidinol-phosphate aminotransferase: Saro_0695; aromatic-amino-acid transaminase: Saro_0792.

## Further reactions
* L-Arogenate => L-Phenylalanine. L-Arogenate <=> L-Phenylalanine + H2O + CO2 (R00691, EC 4.2.1.51). Catalysed by prephenate dehydratase: Saro_0467.
* 3-Dehydroshikimate => 3,4-Dihydroxybenzoate. 3-Dehydroshikimate <=> 3,4-Dihydroxybenzoate + H2O (R01627, EC 4.2.1.118). Catalysed by 3-dehydroshikimate dehydratase: Saro_1586.
* Shikimate <=> 3-Dehydroshikimate. Shikimate + NAD+ <=> 3-Dehydroshikimate + NADH + H+ (R06847, EC 1.1.1.24). Catalysed by quinate/shikimate dehydrogenase (NAD+): Saro_1590.
* Indoleglycerol phosphate <=> Indole. Indoleglycerol phosphate <=> Indole + D-Glyceraldehyde 3-phosphate (R02340, EC 4.2.1.20). Catalysed by tryptophan synthase alpha chain: Saro_1301; tryptophan synthase beta chain: Saro_1302.
* Indole => L-Tryptophan. L-Serine + Indole <=> L-Tryptophan + H2O (R00674, EC 4.2.1.20). Catalysed by tryptophan synthase alpha chain: Saro_1301; tryptophan synthase beta chain: Saro_1302.
* L-Phenylalanine => L-Tyrosine. Tetrahydrobiopterin + L-Phenylalanine + Oxygen <=> Dihydrobiopterin + L-Tyrosine + H2O (R01795, EC 1.14.16.1). Catalysed by phenylalanine-4-hydroxylase: Saro_3187.
* Quinate <=> 3-Dehydroquinate. Quinate + NAD+ <=> 3-Dehydroquinate + NADH + H+ (R01872, EC 1.1.1.24). Catalysed by quinate/shikimate dehydrogenase (NAD+): Saro_1590.

## Modules complete in this genome
* Shikimate pathway, phosphoenolpyruvate + erythrose-4P => chorismate (M00022)
* Tryptophan biosynthesis, chorismate => tryptophan (M00023)
* Phenylalanine biosynthesis, chorismate => phenylpyruvate => phenylalanine (M00024)
* Tyrosine biosynthesis, chorismate => arogenate => tyrosine (M00040)
